Organism: Rattus norvegicus (translated from human by orthology)

Regulation collected from pathway and interaction resources:
- Phosphorylation at Tyr92 by Src [SIGNOR; PMID 9655255]
- Phosphorylation at Tyr93 by Src [SIGNOR; PMID 9655255]
- Phosphorylation at Ser278 by Prkca [HPRD, PhosphoSite, phosphoELM]
- Phosphorylation at Tyr452 by Src [SIGNOR; PMID 9655255]
- Phosphorylation at Tyr454 by Src [SIGNOR; PMID 9655255]
- Phosphorylation at Ser666 by Mtor [PhosphoSite]
- Phosphorylation at Ser669 by Mtor [PhosphoSite]

Target: Afap1
Identifier: Q8VH46
Protein name: Actin filament-associated protein 1